Cysteine biosynthesis in Morococcus cerebrosus CIP 81.93

Genome GCF_022749515.1 (Betaproteobacteria); 6 of 8 orthologous groups present.

- CysN, Sulfate adenylyltransferase large subunit (COG2895; EC 2.7.7.4): MON37_RS03270 (WP_039408373.1, 436 aa)
- CysH, Phosphoadenylyl sulfate (PAPS) reductase (COG0175; EC 1.8.4.8): MON37_RS06490 (WP_039410207.1, 243 aa), MON37_RS06500 (WP_003757409.1, 304 aa)
- CysJ, Sulfite reductase alpha subunit (flavoprotein) (COG0369; EC 1.8.1.2): MON37_RS04320 (WP_039404678.1, 591 aa)
- CysI, Sulfite reductase beta subunit (hemoprotein) (COG0155; EC 1.8.1.2): MON37_RS08140 (WP_039404939.1, 584 aa)
- CysE, Serine acetyltransferase (COG1045; EC 2.3.1.30): MON37_RS09620 (WP_003759048.1, 272 aa)
- CysK, Cysteine synthase (COG0031; EC 2.5.1.47): MON37_RS07230 (WP_003769224.1, 310 aa)
Not found in this genome: MET3 (COG2046), CysC (COG0529)
